Type III secretion system in Costertonia aggregata KCCM 42265

Genome GCF_013402795.1 (Bacteroidota); 2 of 37 orthologous groups present.

- MltE, Lytic murein transglycosylase or regulatory protein (may contain LysM/invasin domain), includes type III secretion system proteins IagB/IpgF/YsaH (COG0741): HYG79_RS00745 (WP_179240269.1, 318 aa), HYG79_RS07850 (WP_179241552.1, 544 aa)
- YopM, Type III secretion system effector YopM, contains leucine-rich repeats (COG4886): HYG79_RS03160 (WP_179240718.1, 903 aa), HYG79_RS03165 (WP_179240719.1, 465 aa), HYG79_RS03170 (WP_179240720.1, 498 aa), HYG79_RS10890 (WP_179242121.1, 295 aa), HYG79_RS11825 (WP_179242290.1, 854 aa)
Not found in this genome: FlgN (COG3418), LcrH (COG6021), LcrQ (COG6030), SctA (COG6009), SctB (COG6010), SctD (COG6011), SctE (COG5613), SctF (COG6012), SctG (COG3126), SctI (COG6013), SctJ (COG4669), SctK (COG6014), SctL (COG1317), SctN (COG1157), SctO (COG6015), SctP (COG6016), SctQ (COG1886), SctR (COG4790), SctS (COG4794), SctT (COG4791), SctU (COG4792), SctV (COG4789), SctW (COG6017), SycN (COG6023), TyeA (COG6024), YlqH (COG2257), YopE (COG6025), YopH (COG5599), YopP (COG6026), YopR (COG6028), YopT (COG6029), YscB (COG6020), YscE (COG6019), YscG (COG6018), YscX (COG6022)
